[NiFe] hydrogenase maturation in Mycobacterium helveticum

Class: Protein modification. Proteins placed by automatic annotation (unreviewed entries).

Member. Genes: hypF (FPZ47_13720, A0A557XRK5)
  C-terminal L-cysteinyl-[HypE protein] + carbamoyl phosphate + ATP + H2O = C-terminal S-carboxamide-L-cysteinyl-[HypE protein] + AMP + phosphate + diphosphate + H(+) [RHEA:55636]
